Transport, Outer Membrane Porin in Thermobacillus composti KWC4
Subsystem of EMBL GEMs Thermobacillus composti KWC4, a genome-scale metabolic model of Thermobacillus composti KWC4. It holds 60 reactions and 2 genes.
The model file names no subsystems; reactions are grouped by the subsystem or pathway that their identifiers have in BiGG, VMH, KEGG or MetaCyc, so a group may be only a fragment of its pathway.

1. 3 hydroxyphenylacetic acid transport via diffusion extracellular to periplasm (3hoxpactex)
   3 Hydroxyphenylacetic acid [extracellular space] <=> 3 Hydroxyphenylacetic acid [periplasm]
   Genes: WP_015254481.1

2. LalaDgluMdapDala (pentapeptide) transport via diffusion (extracellular to periplasm) (4PEPTtex)
   L-alanine-D-glutamate-meso-2,6-diaminoheptanedioate-D-alanine [extracellular space] <=> L-alanine-D-glutamate-meso-2,6-diaminoheptanedioate-D-alanine [periplasm]

3. N-Acetyl-D-glucosamine transport via diffusion (extracellular to periplasm) (ACGAtex)
   N-Acetyl-D-glucosamine [extracellular space] <=> N-Acetyl-D-glucosamine [periplasm]

4. Acetate transport via diffusion (extracellular to periplasm) (ACtex)
   Acetate [extracellular space] <=> Acetate [periplasm]
   Genes: WP_015256355.1

5. Adenine transport via diffusion (extracellular to periplasm) (ADEtex)
   Adenine [extracellular space] <=> Adenine [periplasm]

6. GlcNAc-anhMurNAc transport via diffusion (extracellular to periplasm) (ANHGMtex)
   N-Acetyl-D-glucosamine(anhydrous)N-Acetylmuramic acid [extracellular space] <=> N-Acetyl-D-glucosamine(anhydrous)N-Acetylmuramic acid [periplasm]

7. Butanesulfonate transport via diffusion (extracellular to periplasm) (BUTSO3tex)
   Butanesulfonate [extracellular space] <=> Butanesulfonate [periplasm]
   Genes: WP_015256355.1

8. Butyrate transport via diffusion (extracellular to periplasm) (BUTtex)
   Butyrate (n-C4:0) [extracellular space] <=> Butyrate (n-C4:0) [periplasm]
   Genes: WP_015256355.1

9. Calcium (Ca+2) transport via diffusion (extracellular to periplasm) (CA2tex), EC 3.6.3.8
   Calcium [extracellular space] <=> Calcium [periplasm]
   Genes: WP_015256355.1

10. Cadmium (Cd+2) transport via diffusion (extracellular to periplasm) (CD2tex)
   Cadmium [extracellular space] <=> Cadmium [periplasm]
   Genes: WP_015256355.1

11. Cellobiose transport transport via diffusion extracellular to periplasm (CLBtex)
   Cellobiose [extracellular space] <=> Cellobiose [periplasm]
   Genes: WP_015254481.1

12. Cellobiose transport via permease (CLBtpp)
   Cellobiose [periplasm] => Cellobiose [cytosol]

13. Chloride (Cl-1) transport via diffusion (extracellular to periplasm) (CLtex)
   Chloride [extracellular space] <=> Chloride [periplasm]
   Genes: WP_015256355.1

14. CO2 transport via diffusion (extracellular to periplasm) (CO2tex)
   CO2 [extracellular space] <=> CO2 [periplasm]
   Genes: WP_015256355.1

15. Cobalt (Co+2) transport via diffusion (extracellular to periplasm) (COBALT2tex)
   Co2+ [extracellular space] <=> Co2+ [periplasm]
   Genes: WP_015256355.1

16. Copper (Cu+2) transport via diffusion (extracellular to periplasm) (CU2tex)
   Cu2+ [extracellular space] <=> Cu2+ [periplasm]
   Genes: WP_015256355.1

17. Copper (Cu+1) transport via diffusion (extracellular to periplasm) (CUtex)
   Cu+ [extracellular space] <=> Cu+ [periplasm]
   Genes: WP_015256355.1

18. D-arabinose transport via diffusion (extracellular to periplasm) (DARBtex)
   D Arabinose [extracellular space] <=> D Arabinose [periplasm]
   Genes: WP_015254481.1

19. Ethanesulfonate transport via diffusion (extracellular to periplasm) (ETHSO3tex)
   Ethanesulfonate [extracellular space] <=> Ethanesulfonate [periplasm]
   Genes: WP_015256355.1

20. Ethanol transport via diffusion (extracellular to periplasm) (ETOHtex)
   Ethanol [extracellular space] <=> Ethanol [periplasm]
   Genes: WP_015256355.1

21. Iron (II) transport via diffusion (extracellular to periplasm) (FE2tex)
   Fe2+ [extracellular space] <=> Fe2+ [periplasm]
   Genes: WP_015256355.1

22. Iron (III) transport via diffusion (extracellular to periplasm) (FE3tex)
   Fe3+ [extracellular space] <=> Fe3+ [periplasm]
   Genes: WP_015256355.1

23. D-galacturonate transport via diffusion (extracellular to periplasm) (GALURtex)
   D-Galacturonate [extracellular space] <=> D-Galacturonate [periplasm]
   Genes: WP_015256355.1

24. D-glucuronat transport via diffusion (extracellular to periplasm) (GLCURtex)
   D-Glucuronate [extracellular space] <=> D-Glucuronate [periplasm]
   Genes: WP_015256355.1

25. Glycerol transport via diffusion (extracellular to periplasm) (GLYCtex)
   Glycerol [extracellular space] <=> Glycerol [periplasm]
   Genes: WP_015256355.1

26. H2O transport via diffusion (extracellular to periplasm) (H2Otex)
   H2O [extracellular space] <=> H2O [periplasm]
   Genes: WP_015256355.1 (can also be spontaneous)

27. Hydrogen transport via diffusion (extracellular to periplasm) (H2tex)
   H2 [extracellular space] <=> H2 [periplasm]
   Genes: WP_015256355.1

28. Mercury (Hg+2) transport via diffusion (extracellular to periplasm) (HG2tex)
   Hg2+ [extracellular space] <=> Hg2+ [periplasm]

29. Proton transport via diffusion (extracellular to periplasm) (Htex)
   H+ [extracellular space] <=> H+ [periplasm]
   Genes: WP_015256355.1

30. Hypoxanthine transport via diffusion (extracellular to periplasm) (HYXNtex)
   Hypoxanthine [extracellular space] <=> Hypoxanthine [periplasm]
   Genes: WP_015256355.1

31. L-isoleucine transport via diffusion (extracellular to periplasm) (ILEtex)
   L-Isoleucine [extracellular space] <=> L-Isoleucine [periplasm]
   Genes: WP_015256355.1

32. Isethionate transport via diffusion (extracellular to periplasm) (ISETACtex)
   Isethionic acid [extracellular space] <=> Isethionic acid [periplasm]
   Genes: WP_015256355.1

33. Potassium transport via diffusion (extracellular to periplasm) (Ktex)
   Potassium [extracellular space] <=> Potassium [periplasm]
   Genes: WP_015256355.1

34. L-leucine transport via diffusion (extracellular to periplasm) (LEUtex)
   L-Leucine [extracellular space] <=> L-Leucine [periplasm]
   Genes: WP_015256355.1

35. L-Lyxose transport via diffusion (extracellular to periplasm) (LYXtex)
   L-Lyxose [extracellular space] <=> L-Lyxose [periplasm]

36. Methanol transport via diffusion (extracellular to periplasm) (MEOHtex)
   Methanol [extracellular space] <=> Methanol [periplasm]
   Genes: WP_015256355.1

37. Magnesium (Mg+2) transport via diffusion (extracellular to periplasm) (MG2tex)
   Magnesium [extracellular space] <=> Magnesium [periplasm]
   Genes: WP_015256355.1

38. Manganese (Mn+2) transport via diffusion (extracellular to periplasm) (MNtex)
   Mn2+ [extracellular space] <=> Mn2+ [periplasm]
   Genes: WP_015256355.1

39. Molybdate transport via diffusion (extracellular to periplasm) (MOBDtex)
   Molybdate [extracellular space] <=> Molybdate [periplasm]
   Genes: WP_015256355.1

40. Methanesulfonate transport via diffusion (extracellular to periplasm) (MSO3tex)
   Methanesulfonate [extracellular space] <=> Methanesulfonate [periplasm]
   Genes: WP_015256355.1

41. Sodium transport via diffusion (extracellular to periplasm) (NAtex)
   Sodium [extracellular space] <=> Sodium [periplasm]
   Genes: WP_015256355.1

42. Ammonia transport via diffusion (extracellular to periplasm) (NH4tex)
   Ammonium [extracellular space] <=> Ammonium [periplasm]
   Genes: WP_015256355.1 (can also be spontaneous)

43. Nickel transport via diffusion (extracellular to periplasm) (NI2tex)
   Nickel [extracellular space] <=> Nickel [periplasm]
   Genes: WP_015256355.1

44. Nitrite transport via diffusion (extracellular to periplasm) (NO2tex)
   Nitrite [extracellular space] <=> Nitrite [periplasm]
   Genes: WP_015256355.1

45. Nitrate transport via diffusion (extracellular to periplasm) (NO3tex)
   Nitrate [extracellular space] <=> Nitrate [periplasm]
   Genes: WP_015256355.1

46. Phosphate transport via diffusion (extracellular to periplasm) (PItex)
   Phosphate [extracellular space] <=> Phosphate [periplasm]
   Genes: WP_015256355.1

47. Propionate transport via diffusion (PPAtex)
   Propionate (n-C3:0) [extracellular space] <=> Propionate (n-C3:0) [periplasm]
   Genes: WP_015256355.1

48. Pyruvate transport via diffusion (extracellular to periplasm) (PYRtex)
   Pyruvate [extracellular space] <=> Pyruvate [periplasm]
   Genes: WP_015256355.1

49. Raffinose transport transport via diffusion extracellular to periplasm (RAFFtex)
   Raffinose [extracellular space] <=> Raffinose [periplasm]
   Genes: WP_015254481.1

50. Ribose transport via diffusion (extracellular to periplasm) (RIBtex)
   D-Ribose [extracellular space] <=> D-Ribose [periplasm]

51. Salicin transport transport via diffusion extracellular to periplasm (SALCNtex)
   Salicin [extracellular space] <=> Salicin [periplasm]
   Genes: WP_015254481.1

52. Sulfite transport via diffusion (extracellular to periplasm) (SO3tex)
   Sulfite [extracellular space] <=> Sulfite [periplasm]
   Genes: WP_015256355.1

53. Sulfate transport via diffusion (extracellular to periplasm) (SO4tex)
   Sulfate [extracellular space] <=> Sulfate [periplasm]
   Genes: WP_015256355.1

54. Sulfoaceate transport via diffusion (extracellular to periplasm) (SULFACtex)
   Sulfoacetate [extracellular space] <=> Sulfoacetate [periplasm]
   Genes: WP_015256355.1

55. Taurine transport via diffusion (extracellular to periplasm) (TAURtex)
   Taurine [extracellular space] <=> Taurine [periplasm]
   Genes: WP_015256355.1

56. Thiosulfate transport via diffusion (extracellular to periplasm) (TSULtex)
   Thiosulfate [extracellular space] <=> Thiosulfate [periplasm]
   Genes: WP_015256355.1

57. Uracil transport via diffusion (extracellular to periplasm) (URAtex)
   Uracil [extracellular space] <=> Uracil [periplasm]

58. L-valine transport via diffusion (extracellular to periplasm) (VALtex)
   L-Valine [extracellular space] <=> L-Valine [periplasm]
   Genes: WP_015256355.1

59. D-xylose transport via diffusion (extracellular to periplasm) (XYLtex)
   D-Xylose [extracellular space] <=> D-Xylose [periplasm]

60. Zinc (Zn+2) transport via diffusion (extracellular to periplasm) (Zn2tex)
   Zinc [extracellular space] <=> Zinc [periplasm]
   Genes: WP_015256355.1

Genes: WP_015254481.1, WP_015256355.1